Pyruvate oxidation in Francisella tularensis sub tularensis SCHU S4

Genome GCF_000008985.1 (Gammaproteobacteria); 3 of 10 orthologous groups present.

- AceF, Pyruvate/2-oxoglutarate dehydrogenase complex, dihydrolipoamide acyltransferase (E2) component (COG0508; EC 2.3.1.12): FTT_RS00395 (WP_003019797.1, 489 aa), FTT_RS07810 (WP_003022341.1, 631 aa)
- AceE, Pyruvate dehydrogenase complex, dehydrogenase (E1) component (COG2609; EC 1.2.4.1): FTT_RS07815 (WP_003022343.1, 893 aa)
- PDC1, TPP-dependent 2-oxoacid decarboxylase, includes indolepyruvate decarboxylase (COG3961; EC 4.1.1.1): FTT_RS02645 (WP_003018868.1, 58 aa), FTT_RS09225 (WP_011242294.1, 565 aa)
Not found in this genome: AcoB (COG0022), PorA (COG0674), PorB (COG1013), PorG (COG1014), AcoA (COG1071), PorD (COG1144), PflD (COG1882)
